Pathway: Fructose and mannose metabolism - Prunus avium (sweet cherry)
KEGG pathway pavi00051
Organism: Prunus avium (sweet cherry) (Eukaryotes > Plants > Eudicots > Rose family)
Derived from the reference map by orthology, which does not show that the pathway is active here.
Class: Metabolism > Carbohydrate metabolism

## GDP-Man biosynthesis, Man => GDP-Man (module M01015, complete in this genome)
1. D-Mannose => D-Mannose 6-phosphate. ATP + D-Mannose <=> ADP + D-Mannose 6-phosphate (R01326, EC 2.7.1.1). Catalysed by hexokinase: 110744381, 110751073, HKL1 (110753932), HXK3 (110767411), HKL3 (110769792).
2. D-Mannose 6-phosphate <=> D-Mannose 1-phosphate (R01818, EC 5.4.2.8). Catalysed by phosphomannomutase: PMM (110759358).
3. D-Mannose 1-phosphate => GDP-mannose. GTP + D-Mannose 1-phosphate <=> Diphosphate + GDP-mannose (R00885, EC 2.7.7.13). Catalysed by mannose-1-phosphate guanylyltransferase: CYT1 (110756632), 110765549, 110766927.

## GDP-L-Fuc biosynthesis, GDP-Man => GDP-L-Fuc (module M01016, complete in this genome)
1. GDP-mannose => GDP-4-dehydro-6-deoxy-D-mannose. GDP-mannose <=> GDP-4-dehydro-6-deoxy-D-mannose + H2O (R00888, EC 4.2.1.47). Catalysed by GDPmannose 4,6-dehydratase: GMD1 (110757714).
2. GDP-4-dehydro-6-deoxy-D-mannose => GDP-L-fucose. GDP-L-fucose + NADP+ <=> GDP-4-dehydro-6-deoxy-D-mannose + NADPH + H+ (R05692, EC 1.1.1.271). Catalysed by GDP-L-fucose synthase: 110763904.

## Further reactions
- D-Fructose 6-phosphate <=> D-Mannose 6-phosphate. D-Mannose 6-phosphate <=> D-Fructose 6-phosphate (R00772, EC 5.3.1.8). Catalysed by mannose-6-phosphate isomerase: 110764101, 110768341.
- D-Fructose => D-Fructose 6-phosphate. ATP + D-Fructose <=> ADP + D-Fructose 6-phosphate (R00760, EC 2.7.1.1, 2.7.1.4). Catalysed by hexokinase: 110744381, 110751073, HKL1, HXK3, HKL3; fructokinase: 110745947, 110755153, 110755948, 110766660, 110767663.
- D-Fructose 6-phosphate => D-Fructose 1,6-bisphosphate. ATP + D-Fructose 6-phosphate <=> ADP + D-Fructose 1,6-bisphosphate (R00756, EC 2.7.1.11). Catalysed by 6-phosphofructokinase 1: PFK5 (110744586), 110746779, 110750966, PFK6 (110761288), PFK4 (110764725), PFK2 (110768630).
- D-Fructose 1,6-bisphosphate => D-Fructose 6-phosphate. D-Fructose 1,6-bisphosphate + H2O <=> D-Fructose 6-phosphate + Orthophosphate (R00762, EC 3.1.3.11). Catalysed by fructose-1,6-bisphosphatase I: 110748734, FBP (110763871), 110766321, 110767042, HCEF1 (110774389).
- D-Fructose 6-phosphate <=> D-Fructose 1,6-bisphosphate. Diphosphate + D-Fructose 6-phosphate <=> Orthophosphate + D-Fructose 1,6-bisphosphate (R00764, EC 2.7.1.90). Catalysed by diphosphate-dependent phosphofructokinase: 110758049, 110764532, 110771428.
- D-Fructose 1,6-bisphosphate <=> D-Glyceraldehyde 3-phosphate. D-Fructose 1,6-bisphosphate <=> Glycerone phosphate + D-Glyceraldehyde 3-phosphate (R01068, EC 4.1.2.13). Catalysed by fructose-bisphosphate aldolase, class I: 110746684, FBA1 (110750332), FBA4 (110753532), FBA6 (110753533), 110758601, 110760139, PDE345 (110765417), 110774272.
- D-Glyceraldehyde 3-phosphate <=> Glycerone phosphate (R01015, EC 5.3.1.1). Catalysed by triosephosphate isomerase (TIM): 110747825, 110751727, TPI (110756561), TIM (110761730), 110768987.
- beta-D-Fructose 2,6-bisphosphate => D-Fructose 6-phosphate. beta-D-Fructose 2,6-bisphosphate + H2O <=> D-Fructose 6-phosphate + Orthophosphate (R00763, EC 3.1.3.46). Catalysed by 6-phosphofructo-2-kinase / fructose-2,6-biphosphatase 3: F2KP (110758694).
- D-Fructose 1-phosphate <=> Glycerone phosphate + D-Glyceraldehyde (R02568, EC 4.1.2.13). Catalysed by fructose-bisphosphate aldolase, class I: 110746684, FBA1, FBA4, FBA6, 110758601, 110760139, PDE345, 110774272.
- beta-D-Fructose 2,6-bisphosphate => beta-D-Fructose 6-phosphate. beta-D-Fructose 2,6-bisphosphate + H2O <=> beta-D-Fructose 6-phosphate + Orthophosphate (R02731, EC 3.1.3.46). Catalysed by 6-phosphofructo-2-kinase / fructose-2,6-biphosphatase 3: F2KP.
- 1,4-beta-D-Mannan => D-Mannose. 1,4-beta-D-Mannan + (n-1) H2O <=> n D-Mannose (R01332, EC 3.2.1.78). Catalysed by mannan endo-1,4-beta-mannosidase: 110761662, 110766997, 110771555, MAN6 (110771963), MAN7 (110773977).
- ADP-mannose => D-Mannose 1-phosphate. ADP-mannose + H2O <=> AMP + D-Mannose 1-phosphate (R02677, EC 3.6.1.21). Catalysed by ADP-sugar diphosphatase: NUDX14 (110773493).
- D-Sorbitol <=> D-Fructose. D-Sorbitol + NAD+ <=> D-Fructose + NADH + H+ (R00875, EC 1.1.1.14). Catalysed by L-iditol 2-dehydrogenase: 110767643, 110772631, 110772632, 110772633.
- alpha-D-Glucose <=> D-Fructose (R00878, EC 5.3.1.5). Catalysed by xylose isomerase: 110752518.

## Modules complete in this genome
- Ascorbate biosynthesis, plants, fructose-6P => ascorbate (M00114)
- GDP-L-Fuc biosynthesis, GDP-Man => GDP-L-Fuc (M01016)
- GDP-Man biosynthesis, Man => GDP-Man (M01015)
- GDP-Man biosynthesis, Fru-6P => GDP-Man (M01000)
